UMP biosynthesis via salvage pathway in Candidatus Riesia pediculischaeffi

Class: Pyrimidine metabolism. Proteins placed by automatic annotation (unreviewed entries).

Sub-pathway: UMP from uracil
Step 1 of 1: uracil phosphoribosyltransferase (EC 2.4.2.9). Genes: upp (AOQ87_02015, A0A1V0HKR2)
  UMP + diphosphate = 5-phospho-alpha-D-ribose 1-diphosphate + uracil [RHEA:13017]
